Peroxisome - Pyrococcus furiosus DSM 3638
KEGG pathway pfu04146
Organism: Pyrococcus furiosus DSM 3638 (Prokaryotes > Archaea > Methanobacteriota > Pyrococcus)
Derived from the reference map by orthology, which does not show that the pathway is active here.
Class: Cellular Processes > Transport and catabolism

[Genes]
PF1637: mevalonate kinase (mvk) [K00869; EC 2.7.1.36]
PF0202: isocitrate dehydrogenase [K00031; EC 1.1.1.42]
